PpGpp biosynthesis in Agathobacter rectalis ATCC 33656

Class: Purine metabolism. Proteins placed by automatic annotation (unreviewed entries).

Sub-pathway: ppGpp from GTP
Step 1 of 2: GTP diphosphokinase (EC 2.7.6.5). Genes: EUBREC_2931 (C4ZI23)
  GTP + ATP = guanosine 3'-diphosphate 5'-triphosphate + AMP [RHEA:22088]

Not placed at a step:
Other members. Genes: EUBREC_2563 (C4ZG88), EUBREC_1062 (C4ZGM7)
